MapMan bin: Protein biosynthesis > ribosome biogenesis > large ribosomal subunit (LSU) > LSU proteome > component RPL3
Species: Saccharum spontaneum
Database: MapMan bin assignment (PLAZA 5.0)
Identifier: 17.1.2.1.1
Parent bin: Protein biosynthesis > ribosome biogenesis > large ribosomal subunit (LSU) > LSU proteome

Genes assigned to this bin (7):
- Sspon.05G0003860-1A
- Sspon.05G0003860-2B
- Sspon.05G0003860-3D
- Sspon.05G0018670-1A
- Sspon.05G0018670-2B
- Sspon.05G0018670-3C
- Sspon.05G0018670-4D
